Tricarboxylic acid cycle in Cryptococcus wingfieldii CBS 7118

Class: Carbohydrate metabolism. Proteins placed by automatic annotation (unreviewed entries).

Sub-pathway: succinate from succinyl-CoA (ligase route)
Step 1 of 1: succinate--CoA ligase (ADP-forming) (EC 6.2.1.5). Genes: L198_06022 (A0A1E3IS23), L198_03212 (A0A1E3JER2)
  succinate + ATP + CoA = succinyl-CoA + ADP + phosphate [RHEA:17661]

Sub-pathway: fumarate from succinate (eukaryal route)
Step 1 of 1: succinate dehydrogenase (EC 1.3.5.1). Genes: L198_02048 (A0A1E3JWW8), L198_00191 (A0A1E3K5W9)
  a quinone + succinate = fumarate + a quinol [RHEA:40523]
